Carbohydrate-active enzymes of one genome, by CAZy family (locus or protein name [GenBank protein]).
Glycoside Hydrolases (GH) in 4 proteins; GlycosylTransferases (GT) in 19 proteins; Carbohydrate Esterases (CE) in 1 proteins; Carbohydrate-Binding Modules (CBM) in 2 proteins

GH3
  IBX77_00695 (NagZ) [QOG40684.1]
GH23
  IBX77_05140 [QOG40605.1]
  IBX77_11005 [QOG39805.1]
GH103
  IBX77_03165 (MltB) [QOG40334.1]
GT2
  IBX77_06835 [QOG39179.1]
  IBX77_01050 (PglE) [QOG40691.1]
  IBX77_11105 [QOG39821.1]
GT4
  IBX77_08930 [QOG39501.1]
  IBX77_02155 (fragment) [QOG40173.1]
  IBX77_10680 [QOG40855.1]
  IBX77_00460 (fragment) [QOG39907.1]
  IBX77_06840 [QOG39180.1]
GT9
  IBX77_09890 (WaaC) [QOG39640.1]
GT19
  IBX77_09050 (LpxB) [QOG40827.1]
GT25
  IBX77_11110 [QOG39822.1]
  IBX77_11095 [QOG39820.1]
GT28
  IBX77_07735 (MurG) [QOG39313.1]
GT30
  IBX77_09795 (WaaA) [QOG39622.1]
GT51
  IBX77_08090 (MtgA) [QOG39367.1]
  IBX77_00520 [QOG39919.1]
GT52
  IBX77_05365 (LsT) [QOG40638.1]
GT104
  IBX77_04690 (EarP) [QOG40556.1]
GT119
  IBX77_07740 (FtsW) [QOG40810.1]
CE11
  IBX77_10600 [QOG39745.1]
CBM50
  IBX77_05235 [QOG40620.1]
  IBX77_09560 [QOG39590.1]

The entry described above is Neisseria gonorrhoeae SW0018.